Organism: Citrus clementina
Source: MapMan bin assignment (PLAZA 5.0)

Chorismate mutase (2):
LOC18039460, LOC18053736

Prephenate aminotransferase (1):
LOC18037030

Arogenate dehydrogenase (4):
- LOC18036828 (arogenate dehydrogenase 2, chloroplastic)
- Ciclev10033476m.g
- LOC18045481 (arogenate dehydrogenase 1, chloroplastic)
- LOC18055805 (arogenate dehydrogenase 1, chloroplastic)

Arogenate dehydratase (5):
- LOC18050756 (arogenate dehydratase/prephenate dehydratase 1, chloroplastic)
- LOC18050384 (arogenate dehydratase/prephenate dehydratase 1, chloroplastic)
- LOC18032436 (arogenate dehydratase/prephenate dehydratase 1, chloroplastic)
- LOC18034063 (arogenate dehydratase/prephenate dehydratase 2, chloroplastic)
- LOC18035482 (arogenate dehydratase/prephenate dehydratase 6, chloroplastic)

MapMan bin: Amino acid metabolism > biosynthesis > shikimate family > phenylalanine and tyrosine
Identifier: 4.1.5.2
Parent bin: Amino acid metabolism > biosynthesis > shikimate family
Child terms with annotated genes: Amino acid metabolism > biosynthesis > shikimate family > phenylalanine and tyrosine > chorismate mutase (2); Amino acid metabolism > biosynthesis > shikimate family > phenylalanine and tyrosine > prephenate aminotransferase (PPA-AT) (1); Amino acid metabolism > biosynthesis > shikimate family > phenylalanine and tyrosine > arogenate dehydrogenase (ADH) (4); Amino acid metabolism > biosynthesis > shikimate family > phenylalanine and tyrosine > arogenate dehydratase (ADT) (5)
